# Base excision repair - Henckelia pumila
KEGG pathway hpum03410
Organism: Henckelia pumila (Eukaryotes > Plants > Eudicots > African violet family)
Genes are placed on KEGG's reference pathway by orthology. The organism may not use every step.
Only part of this genome's gene assignments is listed here.
Class: Genetic Information Processing > Replication and repair

Genes
140884011: DNA polymerase epsilon subunit 1 [K02324; EC 2.7.7.7]
140883979: DNA polymerase epsilon subunit 2 [K02325; EC 2.7.7.7]
140881180: DNA polymerase epsilon subunit 3 [K02326; EC 2.7.7.7]
140886714: DNA polymerase delta subunit 1 [K02327; EC 2.7.7.7]
140893572: DNA polymerase delta subunit 2 [K02328]
140864301: DNA polymerase delta subunit 3 [K03504]
140871696: DNA polymerase lambda [K03512; EC 2.7.7.7, 4.2.99.-]
140890795: A/G-specific adenine glycosylase [K03575; EC 3.2.2.31]
140873945: uracil-DNA glycosylase [K03648; EC 3.2.2.27]
140883811: DNA-3-methyladenine glycosylase [K03652; EC 3.2.2.21]
140879920: N-glycosylase/DNA lyase [K03660; EC 3.2.2.-, 4.2.99.18]
140880232: flap endonuclease-1 [K04799; EC 3.1.-.-]
140874919: proliferating cell nuclear antigen [K04802]
140886447: DNA ligase 1 [K10747; EC 6.5.1.1, 6.5.1.6, 6.5.1.7]
140880192: replication factor C subunit 1 [K10754]
140882887: replication factor C subunit 2 [K10755]
140864225: endonuclease III [K10773; EC 3.2.2.-, 4.2.99.18]
140888530: tyrosyl-DNA phosphodiesterase 1 [K10862; EC 3.1.4.-]
140879877: poly [ADP-ribose] polymerase 1 [K24070; EC 2.4.2.30]
140882583: poly [ADP-ribose] polymerase 2 [K28005; EC 2.4.2.30]
